Organism: Vagococcus fluvialis bH819. Proteins placed by automatic annotation (unreviewed entries).

Member: tRNA-guanosine(34) preQ1 transglycosylase (EC 2.4.2.29). Genes: tgt (FM121_05630, A0A1X6WMQ2)
  7-aminomethyl-7-carbaguanine + guanosine(34) in tRNA = 7-aminomethyl-7-carbaguanosine(34) in tRNA + guanine [RHEA:24104]
Member: S-adenosylmethionine:tRNA ribosyltransferase-isomerase (EC 2.4.99.17). Genes: queA (FM121_05635, A0A1X6WMI9)
  7-aminomethyl-7-carbaguanosine(34) in tRNA + S-adenosyl-L-methionine = epoxyqueuosine(34) in tRNA + adenine + L-methionine + 2 H(+) [RHEA:32155]

Pathway: tRNA-queuosine biosynthesis (trna modification) in Vagococcus fluvialis bH819.
